# Valine, leucine and isoleucine degradation - Mollisia scopiformis
KEGG pathway psco00280
Organism: Mollisia scopiformis (Eukaryotes > Fungi > Ascomycetes > Leotiomycetes)
Genes are placed on KEGG's reference pathway by orthology. The organism may not use every step.
Class: Metabolism > Amino acid metabolism

[Leucine degradation, leucine => acetoacetate + acetyl-CoA (module M00036, complete in this genome)]
Step 1: L-Leucine <=> 4-Methyl-2-oxopentanoate. L-Leucine + 2-Oxoglutarate <=> 4-Methyl-2-oxopentanoate + L-Glutamate (R01090, EC 2.6.1.42). Catalysed by branched-chain amino acid aminotransferase: LY89DRAFT_575293, LY89DRAFT_587773, LY89DRAFT_680494, LY89DRAFT_705564.
Step 2: 4-Methyl-2-oxopentanoate + Enzyme N6-(lipoyl)lysine => [Dihydrolipoyllysine-residue (2-methylpropanoyl)transferase] S-(3-methylbutanoyl)dihydrolipoyllysine. 4-Methyl-2-oxopentanoate + Thiamin diphosphate <=> 3-Methyl-1-hydroxybutyl-ThPP + CO2 (R07601, EC 1.2.4.4). Catalysed by 2-oxoisovalerate dehydrogenase E1 component subunit alpha: LY89DRAFT_785646; 2-oxoisovalerate dehydrogenase E1 component subunit beta: LY89DRAFT_679829. Then: 3-Methyl-1-hydroxybutyl-ThPP + Enzyme N6-(lipoyl)lysine <=> [Dihydrolipoyllysine-residue (2-methylpropanoyl)transferase] S-(3-methylbutanoyl)dihydrolipoyllysine + Thiamin diphosphate (R07602, EC 1.2.4.4). Catalysed by 2-oxoisovalerate dehydrogenase E1 component subunit alpha: LY89DRAFT_785646; 2-oxoisovalerate dehydrogenase E1 component subunit beta: LY89DRAFT_679829.
Step 3: [Dihydrolipoyllysine-residue (2-methylpropanoyl)transferase] S-(3-methylbutanoyl)dihydrolipoyllysine => 3-Methylbutanoyl-CoA + Enzyme N6-(dihydrolipoyl)lysine. 3-Methylbutanoyl-CoA + Enzyme N6-(dihydrolipoyl)lysine <=> CoA + [Dihydrolipoyllysine-residue (2-methylpropanoyl)transferase] S-(3-methylbutanoyl)dihydrolipoyllysine (R04097, EC 2.3.1.168). Catalysed by 2-oxoisovalerate dehydrogenase E2 component (dihydrolipoyl transacylase): LY89DRAFT_610888.
Step 4: Enzyme N6-(dihydrolipoyl)lysine => Enzyme N6-(lipoyl)lysine. Enzyme N6-(dihydrolipoyl)lysine + NAD+ <=> Enzyme N6-(lipoyl)lysine + NADH + H+ (R07618, EC 1.8.1.4). Catalysed by dihydrolipoyl dehydrogenase: LY89DRAFT_689276.
Step 5: From the product of step 3: 3-Methylbutanoyl-CoA => 3-Methylcrotonyl-CoA. 3-Methylbutanoyl-CoA + FAD <=> 3-Methylcrotonyl-CoA + FADH2 (R04095, EC 1.3.8.4, 1.3.8.7). Catalysed by acyl-CoA dehydrogenase: LY89DRAFT_684813, LY89DRAFT_779825; isovaleryl-CoA dehydrogenase: LY89DRAFT_690247.
Step 6: 3-Methylcrotonyl-CoA => 3-Methylglutaconyl-CoA. ATP + 3-Methylcrotonyl-CoA + HCO3- <=> ADP + Orthophosphate + 3-Methylglutaconyl-CoA (R04138, EC 6.4.1.4). Catalysed by 3-methylcrotonyl-CoA carboxylase alpha subunit: LY89DRAFT_279142; 3-methylcrotonyl-CoA carboxylase beta subunit: LY89DRAFT_657400.
Step 7: 3-Methylglutaconyl-CoA <=> (S)-3-Hydroxy-3-methylglutaryl-CoA. (S)-3-Hydroxy-3-methylglutaryl-CoA <=> 3-Methylglutaconyl-CoA + H2O (R02085, EC 4.2.1.18). Catalysed by methylglutaconyl-CoA hydratase: LY89DRAFT_595657.
Step 8: (S)-3-Hydroxy-3-methylglutaryl-CoA => Acetoacetate. (S)-3-Hydroxy-3-methylglutaryl-CoA <=> Acetyl-CoA + Acetoacetate (R01360, EC 4.1.3.4). Catalysed by hydroxymethylglutaryl-CoA lyase: LY89DRAFT_699240.

[Further reactions]
  3-Methyl-2-oxobutanoic acid + Thiamin diphosphate => 2-Methyl-1-hydroxypropyl-ThPP. 3-Methyl-2-oxobutanoic acid + Thiamin diphosphate <=> 2-Methyl-1-hydroxypropyl-ThPP + CO2 (R07599, EC 1.2.4.4). Catalysed by 2-oxoisovalerate dehydrogenase E1 component subunit alpha: LY89DRAFT_785646; 2-oxoisovalerate dehydrogenase E1 component subunit beta: LY89DRAFT_679829.
  2-Methyl-1-hydroxypropyl-ThPP + Enzyme N6-(lipoyl)lysine <=> [Dihydrolipoyllysine-residue (2-methylpropanoyl)transferase] S-(2-methylpropanoyl)dihydrolipoyllysine + Thiamin diphosphate (R07600, EC 1.2.4.4). Catalysed by 2-oxoisovalerate dehydrogenase E1 component subunit alpha: LY89DRAFT_785646; 2-oxoisovalerate dehydrogenase E1 component subunit beta: LY89DRAFT_679829.
  (S)-3-Methyl-2-oxopentanoic acid + Thiamin diphosphate => 2-Methyl-1-hydroxybutyl-ThPP. (S)-3-Methyl-2-oxopentanoic acid + Thiamin diphosphate <=> 2-Methyl-1-hydroxybutyl-ThPP + CO2 (R07603, EC 1.2.4.4). Catalysed by 2-oxoisovalerate dehydrogenase E1 component subunit alpha: LY89DRAFT_785646; 2-oxoisovalerate dehydrogenase E1 component subunit beta: LY89DRAFT_679829.
  Enzyme N6-(lipoyl)lysine + 2-Methyl-1-hydroxybutyl-ThPP => [Dihydrolipoyllysine-residue (2-methylpropanoyl)transferase] S-(2-methylbutanoyl)dihydrolipoyllysine + Thiamin diphosphate. 2-Methyl-1-hydroxybutyl-ThPP + Enzyme N6-(lipoyl)lysine <=> [Dihydrolipoyllysine-residue (2-methylpropanoyl)transferase] S-(2-methylbutanoyl)dihydrolipoyllysine + Thiamin diphosphate (R07604, EC 1.2.4.4). Catalysed by 2-oxoisovalerate dehydrogenase E1 component subunit alpha: LY89DRAFT_785646; 2-oxoisovalerate dehydrogenase E1 component subunit beta: LY89DRAFT_679829.
  [Dihydrolipoyllysine-residue (2-methylpropanoyl)transferase] S-(2-methylbutanoyl)dihydrolipoyllysine => (S)-2-Methylbutanoyl-CoA + Enzyme N6-(dihydrolipoyl)lysine. (S)-2-Methylbutanoyl-CoA + Enzyme N6-(dihydrolipoyl)lysine <=> CoA + [Dihydrolipoyllysine-residue (2-methylpropanoyl)transferase] S-(2-methylbutanoyl)dihydrolipoyllysine (R03174, EC 2.3.1.168). Catalysed by 2-oxoisovalerate dehydrogenase E2 component (dihydrolipoyl transacylase): LY89DRAFT_610888.
  (S)-2-Methylbutanoyl-CoA => 2-Methylbut-2-enoyl-CoA. (S)-2-Methylbutanoyl-CoA + Acceptor <=> 2-Methylbut-2-enoyl-CoA + Reduced acceptor (R03172, EC 1.3.8.5, 1.3.8.7). Catalysed by acyl-CoA dehydrogenase: LY89DRAFT_684813, LY89DRAFT_779825; short-chain 2-methylacyl-CoA dehydrogenase: LY89DRAFT_685177.
  2-Methylbut-2-enoyl-CoA => (2S,3S)-3-Hydroxy-2-methylbutanoyl-CoA. (2S,3S)-3-Hydroxy-2-methylbutanoyl-CoA <=> 2-Methylbut-2-enoyl-CoA + H2O (R04204, EC 4.2.1.17). Catalysed by enoyl-CoA hydratase: LY89DRAFT_705721.
  (2S,3S)-3-Hydroxy-2-methylbutanoyl-CoA <=> 2-Methylacetoacetyl-CoA. (2S,3S)-3-Hydroxy-2-methylbutanoyl-CoA + NAD+ <=> 2-Methylacetoacetyl-CoA + NADH + H+ (R04203, EC 1.1.1.35). Catalysed by 3-hydroxyacyl-CoA dehydrogenase: LY89DRAFT_730720.
  2-Methylacetoacetyl-CoA => Propanoyl-CoA + Acetyl-CoA. Propanoyl-CoA + Acetyl-CoA <=> CoA + 2-Methylacetoacetyl-CoA (R00927, EC 2.3.1.16). Catalysed by acetyl-CoA acyltransferase 1: LY89DRAFT_590713, LY89DRAFT_617946, LY89DRAFT_657826, LY89DRAFT_778190, LY89DRAFT_780085.
  Acetyl-CoA <=> Acetoacetyl-CoA. 2 Acetyl-CoA <=> CoA + Acetoacetyl-CoA (R00238, EC 2.3.1.16, 2.3.1.9). Catalysed by acetyl-CoA C-acetyltransferase: LY89DRAFT_707489, LY89DRAFT_713025; acetyl-CoA acyltransferase 1: LY89DRAFT_590713, LY89DRAFT_617946, LY89DRAFT_657826, LY89DRAFT_778190, LY89DRAFT_780085.
  Acetyl-CoA + Acetoacetyl-CoA => (S)-3-Hydroxy-3-methylglutaryl-CoA. (S)-3-Hydroxy-3-methylglutaryl-CoA + CoA <=> Acetyl-CoA + H2O + Acetoacetyl-CoA (R01978, EC 2.3.3.10). Catalysed by hydroxymethylglutaryl-CoA synthase: LY89DRAFT_578664.
  [Dihydrolipoyllysine-residue (2-methylpropanoyl)transferase] S-(2-methylpropanoyl)dihydrolipoyllysine => 2-Methylpropanoyl-CoA + Enzyme N6-(dihydrolipoyl)lysine. 2-Methylpropanoyl-CoA + Enzyme N6-(dihydrolipoyl)lysine <=> CoA + [Dihydrolipoyllysine-residue (2-methylpropanoyl)transferase] S-(2-methylpropanoyl)dihydrolipoyllysine (R02662, EC 2.3.1.168). Catalysed by 2-oxoisovalerate dehydrogenase E2 component (dihydrolipoyl transacylase): LY89DRAFT_610888.
  2-Methylpropanoyl-CoA => 2-Methylprop-2-enoyl-CoA. 2-Methylpropanoyl-CoA + Acceptor <=> 2-Methylprop-2-enoyl-CoA + Reduced acceptor (R02661, EC 1.3.8.5, 1.3.8.7). Catalysed by acyl-CoA dehydrogenase: LY89DRAFT_684813, LY89DRAFT_779825; short-chain 2-methylacyl-CoA dehydrogenase: LY89DRAFT_685177.
  2-Methylprop-2-enoyl-CoA => (S)-3-Hydroxyisobutyryl-CoA. 2-Methylprop-2-enoyl-CoA + H2O <=> (S)-3-Hydroxyisobutyryl-CoA (R04224, EC 4.2.1.17). Catalysed by enoyl-CoA hydratase: LY89DRAFT_705721.
  (S)-3-Hydroxyisobutyryl-CoA => (S)-3-Hydroxyisobutyrate. (S)-3-Hydroxyisobutyryl-CoA + H2O <=> CoA + (S)-3-Hydroxyisobutyrate (R05064, EC 3.1.2.4). Catalysed by 3-hydroxyisobutyryl-CoA hydrolase: LY89DRAFT_681349.
  (S)-3-Hydroxyisobutyrate <=> (S)-Methylmalonate semialdehyde. (S)-3-Hydroxyisobutyrate + NAD+ <=> (S)-Methylmalonate semialdehyde + NADH + H+ (R05066, EC 1.1.1.31). Catalysed by 3-hydroxyisobutyrate dehydrogenase: LY89DRAFT_648509; 3-hydroxyisobutyrate/3-hydroxypropionate dehydrogenase: LY89DRAFT_617415, LY89DRAFT_651541, LY89DRAFT_654964, LY89DRAFT_723046.
  (S)-Methylmalonate semialdehyde => Methylmalonate. (S)-Methylmalonate semialdehyde + NAD+ + H2O <=> Methylmalonate + NADH + H+ (R03869, EC 1.2.1.3). Catalysed by aldehyde dehydrogenase (NAD+): LY89DRAFT_161533, LY89DRAFT_585609, LY89DRAFT_682744, LY89DRAFT_708059, LY89DRAFT_711660.
  Methylmalonate => (R)-Methylmalonyl-CoA. Methylmalonate + CoA + ATP <=> (R)-Methylmalonyl-CoA + AMP + Diphosphate (R03383, EC 6.2.1.-). Catalysed by malonyl-CoA/methylmalonyl-CoA synthetase: LY89DRAFT_683638.
  3-Methylcrotonyl-CoA <=> 3-Hydroxyisovaleryl-CoA. 3-Hydroxyisovaleryl-CoA <=> 3-Methylcrotonyl-CoA + H2O (R04137, EC 4.2.1.17). Catalysed by enoyl-CoA hydratase: LY89DRAFT_705721.
  Acetoacetate <=> Acetoacetyl-CoA. Succinyl-CoA + Acetoacetate <=> Succinate + Acetoacetyl-CoA (R00410, EC 2.8.3.5). Catalysed by 3-oxoacid CoA-transferase: LY89DRAFT_117730, LY89DRAFT_607788, LY89DRAFT_657834.
  Acetoacetate => Acetoacetyl-CoA. ATP + Acetoacetate + CoA <=> AMP + Diphosphate + Acetoacetyl-CoA (R01357, EC 6.2.1.16). Catalysed by acetoacetyl-CoA synthetase: LY89DRAFT_314334, LY89DRAFT_661817, LY89DRAFT_705130.
  L-Valine <=> 3-Methyl-2-oxobutanoic acid. L-Valine + 2-Oxoglutarate <=> 3-Methyl-2-oxobutanoic acid + L-Glutamate (R01214, EC 2.6.1.42). Catalysed by branched-chain amino acid aminotransferase: LY89DRAFT_575293, LY89DRAFT_587773, LY89DRAFT_680494, LY89DRAFT_705564.
  2-Methyl-3-oxopropanoate => Propanoyl-CoA. 2-Methyl-3-oxopropanoate + CoA + NAD+ <=> Propanoyl-CoA + CO2 + NADH + H+ (R00922, EC 1.2.1.27). Catalysed by malonate-semialdehyde dehydrogenase (acetylating) / methylmalonate-semialdehyde dehydrogenase: LY89DRAFT_727056.
  L-Isoleucine => (S)-3-Methyl-2-oxopentanoic acid. L-Isoleucine + H2O + Oxygen <=> (S)-3-Methyl-2-oxopentanoic acid + Ammonia + Hydrogen peroxide (R02197, EC 1.4.3.2). Catalysed by L-amino-acid oxidase: LY89DRAFT_790482.
  L-Isoleucine <=> (S)-3-Methyl-2-oxopentanoic acid. L-Isoleucine + 2-Oxoglutarate <=> (S)-3-Methyl-2-oxopentanoic acid + L-Glutamate (R02199, EC 2.6.1.42). Catalysed by branched-chain amino acid aminotransferase: LY89DRAFT_575293, LY89DRAFT_587773, LY89DRAFT_680494, LY89DRAFT_705564.
  L-3-Aminoisobutanoate <=> (S)-Methylmalonate semialdehyde. L-3-Aminoisobutanoate + 2-Oxoglutarate <=> (S)-Methylmalonate semialdehyde + L-Glutamate (R04188, EC 2.6.1.22). Catalysed by 4-aminobutyrate aminotransferase / (S)-3-amino-2-methylpropionate transaminase: LY89DRAFT_687740.

[Modules complete in this genome]
  Leucine degradation, leucine => acetoacetate + acetyl-CoA (M00036)
